Methylotenera versatilis 301
============================

Carbohydrate-active enzymes of this genome, by CAZy family (locus or protein name [GenBank protein]).
Taxonomy ID: 666681
Lineage: cellular organisms; Bacteria; Pseudomonadati; Pseudomonadota; Betaproteobacteria; Nitrosomonadales; Methylophilaceae; Methylotenera; Methylotenera versatilis
Glycoside Hydrolases (GH) in 19 proteins; GlycosylTransferases (GT) in 37 proteins; Carbohydrate Esterases (CE) in 4 proteins; Carbohydrate-Binding Modules (CBM) in 4 proteins

GH3
  M301_1898 [ADI30270.1]
GH23
  M301_0482 [ADI28866.1]
  M301_0561 [ADI28945.1]
  M301_1567 [ADI29947.1]
  M301_2294 [ADI30659.1]
  M301_2414 [ADI30776.1]
  M301_0735 [ADI29119.1]
GH23+CBM50
  M301_1524 [ADI29904.1]
GH57
  M301_1498 [ADI29878.1]
GH73
  M301_1713 [ADI30093.1]
GH77
  M301_1497 [ADI29877.1]
GH102
  M301_2652 [ADI31007.1]
GH103
  M301_1754 [ADI30131.1]
GH148
  M301_0762 [ADI29146.1]
GHnc
  M301_1341 [ADI29724.1]
  M301_2607 [ADI30964.1]
GT2
  M301_0047 [ADI28435.1]
  M301_0761 [ADI29145.1]
  M301_1238 [ADI29622.1]
  M301_1244 [ADI29628.1]
  M301_1737 [ADI30115.1]
  M301_2022 [ADI30394.1]
  M301_2253 [ADI30618.1]
  M301_2324 [ADI30689.1]
  M301_1236 [ADI29620.1]
  M301_2264 [ADI30629.1]
GT4
  M301_0256 [ADI28643.1]
  M301_0721 [ADI29105.1]
  M301_0763 [ADI29147.1]
  M301_0764 [ADI29148.1]
  M301_2260 [ADI30625.1]
  M301_0757 [ADI29141.1]
  M301_0760 [ADI29144.1]
GT5
  M301_1511 [ADI29891.1]
GT9
  M301_2012 [ADI30384.1]
  M301_2024 [ADI30396.1]
  M301_2023 [ADI30395.1]
GT19
  M301_1325 [ADI29708.1]
GT26
  M301_2252 [ADI30617.1]
  M301_2255 [ADI30620.1]
GT28
  M301_2422 [ADI30784.1]
GT30
  M301_2725 [ADI31079.1]
GT35
  M301_0785 [ADI29169.1]
GT41
  M301_0518 [ADI28902.1]
  M301_0992 [ADI29376.1]
  M301_1481 [ADI29861.1]
GT51
  M301_2547 [ADI30907.1]
  M301_2569 [ADI30926.1]
  M301_0674 [ADI29058.1]
GT119
  M301_2423 [ADI30785.1]
  M301_2606 [ADI30963.1]
GT121
  M301_2021 [ADI30393.1]
GT126
  M301_1237 [ADI29621.1]
CE4
  M301_2319 [ADI30684.1]
CE4+GH153
  M301_1738 [ADI30116.1]
  M301_0048 [ADI28436.1]
CE11
  M301_2415 [ADI30777.1]
CBM48+GH13
  M301_1500 [ADI29880.1]
CBM50
  M301_0567 [ADI28951.1]
  M301_1885 [ADI30257.1]